AGORA2 Escherichia coli ERR2221250: Pyruvate metabolism
Organism: Escherichia coli ERR2221250
24 reactions and 40 genes.

reaction | equation | compartment | EC | gene rule | PMID
acetaldehyde dehydrogenase (acetylating) | Acetaldehyde + CoA + NAD+ ⇌ Acetyl-CoA + H+ + NADH | cytosol | 1.2.1.10 | ERR2221250.contigs.RAST.CDS.628 or ERR2221250.contigs.RAST.CDS.3966 | -
Acetyl-CoA:carbon-dioxide ligase (ADP-forming) | Acetyl-CoA + Carboxybiotin-carboxyl-carrier protein → Holocarboxylase (biotin covalent bound to Lys residue of apoC) + Malonyl-CoA | cytosol | 6.4.1.2 | ERR2221250.contigs.RAST.CDS.3346 and ERR2221250.contigs.RAST.CDS.589 | -
Pyruvate-flavodoxin oxidoreductase (EC 1.2.7.-) | Acetyl-CoA + CO2 + Reduced ferredoxin ⇌ CoA + Oxidized ferredoxin + H+ + Pyruvate | cytosol | 1.2.7.1 | ERR2221250.contigs.RAST.CDS.1207 | -
D-Lactate Dehydrogenase | D-lactate + NAD+ ⇌ H+ + NADH + Pyruvate | cytosol | 1.1.1.28 | ERR2221250.contigs.RAST.CDS.2737 or ERR2221250.contigs.RAST.CDS.1211 | -
pyruvate formate lyase | CoA + Pyruvate → Acetyl-CoA + Formate | cytosol | 2.3.1.54 | (ERR2221250.contigs.RAST.CDS.1259 or ERR2221250.contigs.RAST.CDS.4630 or ERR2221250.contigs.RAST.CDS.3801 or ERR2221250.contigs.RAST.CDS.3723) or (ERR2221250.contigs.RAST.CDS.3724 or ERR2221250.contigs.RAST.CDS.1260 or ERR2221250.contigs.RAST.CDS.3800) | -
phosphotransacetylase | Acetyl-CoA + phosphate ⇌ Acetyl phosphate + CoA | cytosol | 2.3.1.8 | ERR2221250.contigs.RAST.CDS.4070 | -
acetate kinase | Acetate + ATP ⇌ Acetyl phosphate + ADP | cytosol | 2.7.2.1 | ERR2221250.contigs.RAST.CDS.4631 or ERR2221250.contigs.RAST.CDS.4071 | -
acylphosphatase (2) | Acetyl phosphate + H2O → Acetate + H+ + phosphate | cytosol | 3.6.1.7 | ERR2221250.contigs.RAST.CDS.3661 | -
Formate-hydrogen lyase | Formate + H+ → CO2 + Hydrogen | cytosol | 1.2.1.2, 1.12.1.2 | - | -
pyruvate oxidase | H2O + Pyruvate + Ubiquinone-8 → Acetate + CO2 + Ubiquinol-8 | cytosol | 1.2.2.2 | ERR2221250.contigs.RAST.CDS.3753 | -
2-Oxogluterate synthase | CO2 + NADH + Succinyl-CoA → 2-Oxoglutarate + CoA + NAD+ | cytosol | 1.2.4.2, 1.8.1.4, 2.3.1.61 | (ERR2221250.contigs.RAST.CDS.3057 or ERR2221250.contigs.RAST.CDS.2291) or ERR2221250.contigs.RAST.CDS.3059 or (ERR2221250.contigs.RAST.CDS.2292 or ERR2221250.contigs.RAST.CDS.3058) | -
alcohol dehydrogenase (glycerol) | D-Glyceraldehyde + H+ + NADH ⇌ Glycerol + NAD+ | cytosol | 1.1.1.1 | ERR2221250.contigs.RAST.CDS.1593 or ERR2221250.contigs.RAST.CDS.3375 or ERR2221250.contigs.RAST.CDS.628 or ERR2221250.contigs.RAST.CDS.2249 or ERR2221250.contigs.RAST.CDS.4418 or ERR2221250.contigs.RAST.CDS.1882 | -
Lactaldehyde Dehydrogenase | H2O + (S)-lactaldehyde + NAD+ → 2 H+ + L-lactate + NADH | cytosol | 1.2.1.22 | ERR2221250.contigs.RAST.CDS.1591 or ERR2221250.contigs.RAST.CDS.4256 | -
L-Lactate dehydrogenase, irreversible | 2 Ferricytochrome c + L-lactate → 2 Ferrocytochrome C + 2 H+ + Pyruvate | cytosol | - | ERR2221250.contigs.RAST.CDS.2062 | -
L-Lactate dehydrogenase (ubiquinone) | L-lactate + Ubiquinone-8 → Pyruvate + Ubiquinol-8 | cytosol | 1.1.2.3 | ERR2221250.contigs.RAST.CDS.2062 | -
L-Lactate dehydrogenase (menaquinone) | L-lactate + Menaquinone 8 → Menaquinol 8 + Pyruvate | cytosol | 1.1.2.3 | ERR2221250.contigs.RAST.CDS.2062 | -
Malic Enzyme (NADP) | L-malate + NADP+ → CO2 + NADPH + Pyruvate | cytosol | 1.1.1.40 | ERR2221250.contigs.RAST.CDS.3958 | -
phosphoenolpyruvate carboxylase, reversible | H+ + Oxaloacetate + phosphate ⇌ CO2 + H2O + Phosphoenolpyruvate | cytosol | 4.1.1.31 | ERR2221250.contigs.RAST.CDS.1264 | -
Dihydroxyacetone phosphotransferase | glycerone + Phosphoenolpyruvate → Dihydroxyacetone phosphate + Pyruvate | cytosol | 2.7.1.121 | ERR2221250.contigs.RAST.CDS.1075 or ERR2221250.contigs.RAST.CDS.1075 or ERR2221250.contigs.RAST.CDS.1075 or ERR2221250.contigs.RAST.CDS.1076 or ERR2221250.contigs.RAST.CDS.1075 or ERR2221250.contigs.RAST.CDS.1077 | -
Methylglyoxal Synthase | Dihydroxyacetone phosphate → methylglyoxal + phosphate | cytosol | 4.2.3.3 | ERR2221250.contigs.RAST.CDS.3667 | -
Lactoylglutathione Lyase | Reduced glutathione + methylglyoxal → (R)-S-lactoylglutathionate(1-) | cytosol | 4.4.1.5 | ERR2221250.contigs.RAST.CDS.5234 | -
Hydroxyacylglutathione Hydrolase | H2O + (R)-S-lactoylglutathionate(1-) → Reduced glutathione + H+ + D-lactate | cytosol | 3.1.2.6 | ERR2221250.contigs.RAST.CDS.4191 | -
D-Lactate dehydrogenase irreversible | 2 Ferricytochrome c + D-lactate → 2 Ferrocytochrome C + 2 H+ + Pyruvate | cytosol | 1.1.2.4, 1.1.2.5 | ERR2221250.contigs.RAST.CDS.1211 or ERR2221250.contigs.RAST.CDS.2737 | -
D-lactate dehydrogenase | D-lactate + Ubiquinone-8 → Pyruvate + Ubiquinol-8 | cytosol | 1.1.2.4 | ERR2221250.contigs.RAST.CDS.1211 or ERR2221250.contigs.RAST.CDS.2737 | -

Genes: ERR2221250.contigs.RAST.CDS.628, ERR2221250.contigs.RAST.CDS.3966, ERR2221250.contigs.RAST.CDS.3346, ERR2221250.contigs.RAST.CDS.589, ERR2221250.contigs.RAST.CDS.4631, ERR2221250.contigs.RAST.CDS.4071, ERR2221250.contigs.RAST.CDS.3661, ERR2221250.contigs.RAST.CDS.3057, ERR2221250.contigs.RAST.CDS.2291, ERR2221250.contigs.RAST.CDS.3059, ERR2221250.contigs.RAST.CDS.2292, ERR2221250.contigs.RAST.CDS.3058, ERR2221250.contigs.RAST.CDS.1593, ERR2221250.contigs.RAST.CDS.3375, ERR2221250.contigs.RAST.CDS.2249, ERR2221250.contigs.RAST.CDS.4418, ERR2221250.contigs.RAST.CDS.1882, ERR2221250.contigs.RAST.CDS.1075, ERR2221250.contigs.RAST.CDS.1076, ERR2221250.contigs.RAST.CDS.1077, ERR2221250.contigs.RAST.CDS.1211, ERR2221250.contigs.RAST.CDS.2737, ERR2221250.contigs.RAST.CDS.4191, ERR2221250.contigs.RAST.CDS.1591, ERR2221250.contigs.RAST.CDS.4256, ERR2221250.contigs.RAST.CDS.5234, ERR2221250.contigs.RAST.CDS.2062, ERR2221250.contigs.RAST.CDS.3958, ERR2221250.contigs.RAST.CDS.3667, ERR2221250.contigs.RAST.CDS.1259, ERR2221250.contigs.RAST.CDS.4630, ERR2221250.contigs.RAST.CDS.3801, ERR2221250.contigs.RAST.CDS.3723, ERR2221250.contigs.RAST.CDS.3724, ERR2221250.contigs.RAST.CDS.1260, ERR2221250.contigs.RAST.CDS.3800, ERR2221250.contigs.RAST.CDS.1207, ERR2221250.contigs.RAST.CDS.3753, ERR2221250.contigs.RAST.CDS.1264, ERR2221250.contigs.RAST.CDS.4070